Target: Sema3d
Organism: Mus musculus (translated from human by orthology)
Evidence: text mining, prediction, high-throughput screens or automatic expansion of pathway diagrams; not curated as such by hand
Identifier: Q8BH34
Protein name: Semaphorin-3D

Text-mined or predicted regulation:
Transcription factors without a cited paper, each regulates transcription of Sema3d: Ar, Arnt, Hif1a, Klf3, Onecut1, Six2, Twist1 [ReMap, DoRothEA confidence D]; Cebpa, Egr1, Foxa1, Gata3, Hnf4a, Prdm14, Runx1, Stat1, Tfap2c, Tp53 [PAZAR, DoRothEA confidence D]; Ctcf [HOCOMOCO, JASPAR, PAZAR, DoRothEA confidence C]; Gata2 [HOCOMOCO, PAZAR, DoRothEA confidence C]; Sox2 [PAZAR, ReMap, DoRothEA confidence B]